Organism: Cellulophaga algicola DSM 14237, genome GCF_000186265.1 (Bacteroidota); 10 of 12 orthologous groups of one pathway present.

- ArgA, N-acetylglutamate synthase (COG1246; EC 2.3.1.1): CELAL_RS08490 (WP_013550492.1, 280 aa), CELAL_RS09335 (WP_013550663.1, 159 aa), CELAL_RS20595 (WP_013552843.1, 138 aa)
- ArgB, N-acetylglutamate kinase (COG0548; EC 2.7.2.8): CELAL_RS04760 (WP_013549774.1, 274 aa)
- ArgC, N-acetyl-gamma-glutamylphosphate reductase (COG0002; EC 1.2.1.38): CELAL_RS04730 (WP_013549768.1, 324 aa)
- ArgD, Acetylornithine aminotransferase (COG4992; EC 2.6.1.11;EC 2.6.1.17): CELAL_RS04740 (WP_013549770.1, 374 aa), CELAL_RS13015 (WP_013551361.1, 426 aa), CELAL_RS13635 (WP_013551485.1, 391 aa)
- ArgE, Acetylornithine deacetylase (COG0624; EC 3.5.1.16): CELAL_RS02785 (WP_013549396.1, 431 aa), CELAL_RS04765 (WP_013549775.1, 354 aa), CELAL_RS09930 (WP_013550778.1, 463 aa), CELAL_RS11645 (WP_013551112.1, 498 aa)
- CarA, Carbamoylphosphate synthase small subunit (COG0505; EC 6.3.5.5): CELAL_RS02955 (WP_013549430.1, 370 aa)
- CarB, Carbamoylphosphate synthase large subunit (COG0458; EC 6.3.5.5): CELAL_RS00420 (WP_013548936.1, 950 aa)
- ArgF, Ornithine carbamoyltransferase (COG0078; EC 2.1.3.3): CELAL_RS04755 (WP_013549773.1, 313 aa)
- ArgG, Argininosuccinate synthase (COG0137; EC 6.3.4.5): CELAL_RS04725 (WP_013549767.1, 395 aa)
- ArgH, Argininosuccinate lyase (COG0165; EC 4.3.2.1): CELAL_RS04770 (WP_013549776.1, 426 aa)
Not found in this genome: ArgJ (COG1364), ArgD (COG0160)

Pathway or system: Arginine biosynthesis.
